Secondary Metabolites: Threonine Biosynthesis from Aspartate (SMP0450445)

Organism: Phascolarctobacterium succinatutens YIT 12067
Category: Metabolite Pathway / Metabolic
Propagated by homology from SMP0000992

Description
The biosynthesis of threonine starts with L-aspartic acid being phosphorylated by an ATP driven Aspartate kinase resulting in an a release of an ADP and an L-aspartyl-4-phosphate. This compound interacts with a hydrogen ion through an NADPH driven aspartate semialdehyde dehydrogenase resulting in the release of a phosphate, an NADP and a L-aspartate-semialdehyde.The latter compound interacts with a hydrogen ion through a NADPH driven aspartate kinase / homoserine dehydrogenase resulting in the release of an NADP and a L-homoserine. L-homoserine is phosphorylated through an ATP driven homoserine kinase resulting in the release of an ADP, a hydrogen ion and a O-phosphohomoserine. The latter compound then interacts with a water molecule threonine synthase resulting in the release of a phosphate and an L-threonine.

Reactions among these elements
1. L-Homoserine + Adenosine triphosphate => Adenosine diphosphate + Hydrogen Ion + O-Phosphohomoserine; catalysed by homoserine kinase, Homoserine kinase
2. O-Phosphohomoserine + Water => Phosphate + L-Threonine; catalysed by threonine synthase
3. L-Aspartate-semialdehyde + Pyruvic acid <=> 2 Water + L-2,3-Dihydrodipicolinate; catalysed by 4-hydroxy-tetrahydrodipicolinate synthase
4. L-Aspartate-semialdehyde + Phosphate + NADP <= L-Aspartyl-4-phosphate + NADPH + Hydrogen Ion; catalysed by Aspartate-semialdehyde dehydrogenase

Proteins
Aspartokinase; Aspartate-semialdehyde dehydrogenase; Homoserine kinase; Threonine synthase; 4-hydroxy-tetrahydrodipicolinate synthase

Genes in the diagram
HMPREF9443_00645, asd, thrB, thrC, dapA

Compounds and other labels in the diagram
Adenosine diphosphate; Adenosine triphosphate; Aspartate; Hydrogen Ion; L-2,3-Dihydrodipicolinate; L-Aspartate-semialdehyde; L-Aspartic acid; L-Aspartyl-4-phosphate; L-Homoserine; L-Threonine; NADP; NADPH; O-Phosphohomoserine; Phosphate; Pyruvic acid; Water